Organism: Acinetobacter vivianii. Proteins placed by automatic annotation (unreviewed entries).

Sub-pathway: 2,5-dioxopentanoate from D-glucarate
Step 1 of 2: glucarate dehydratase (EC 4.2.1.40). Genes: F892_00964 (N9PVL1)
  D-glucarate = 5-dehydro-4-deoxy-D-glucarate + H2O [RHEA:14573]
Step 2 of 2: 5-dehydro-4-deoxyglucarate dehydratase (EC 4.2.1.41). Genes: F892_00965 (N9Q410)
  5-dehydro-4-deoxy-D-glucarate + H(+) = 2,5-dioxopentanoate + CO2 + H2O [RHEA:24608]

Pathway: D-glucarate degradation (carbohydrate acid metabolism) in Acinetobacter vivianii.
